XMP biosynthesis via de novo pathway in Candidatus Nitrososphaera gargensis Ga9.2

Class: Purine metabolism. Proteins placed by automatic annotation (unreviewed entries).

Sub-pathway: XMP from IMP
Step 1 of 1: IMP dehydrogenase (EC 1.1.1.205). Genes: guaB (Ngar_c30890, K0IJ19)
  IMP + NAD(+) + H2O = XMP + NADH + H(+) [RHEA:11708]
